# Pentose and glucuronate interconversions - Staphylococcus nepalensis
KEGG pathway snl00040
Organism: Staphylococcus nepalensis (Prokaryotes > Bacteria > Bacilli > Staphylococcus)
Projected from a reference pathway through KEGG orthologs, so not all of it need apply to this organism.
Class: Metabolism > Carbohydrate metabolism

[Reactions]
  beta-D-Glucuronoside => D-Glucuronate. H2O + beta-D-Glucuronoside <=> D-Glucuronate + Alcohol (R01478, EC 3.2.1.31). Catalysed by beta-glucuronidase: BJD96_02420.
  Xylitol <=> D-Xylulose. Xylitol + NAD+ <=> D-Xylulose + NADH + H+ (R01896, EC 1.1.1.14). Catalysed by L-iditol 2-dehydrogenase: BJD96_00935, BJD96_00940, BJD96_02210.
  D-Xylulose <=> D-Xylulose 5-phosphate. ATP + D-Xylulose <=> ADP + D-Xylulose 5-phosphate (R01639, EC 2.7.1.17). Catalysed by xylulokinase: BJD96_01235, BJD96_02205.
  D-Glucose 1-phosphate => UDP-glucose. UTP + D-Glucose 1-phosphate <=> Diphosphate + UDP-glucose (R00289, EC 2.7.7.9). Catalysed by UTP--glucose-1-phosphate uridylyltransferase: BJD96_11380.
  D-Glucuronate <=> D-Fructuronate (R01482, EC 5.3.1.12). Catalysed by glucuronate isomerase: BJD96_02445, BJD96_12175.
  D-Mannonate <=> 2-Dehydro-3-deoxy-D-gluconate. D-Mannonate <=> 2-Dehydro-3-deoxy-D-gluconate + H2O (R05606, EC 4.2.1.8). Catalysed by mannonate dehydratase: BJD96_02450, BJD96_12170.
  D-Galacturonate <=> D-Tagaturonate (R01983, EC 5.3.1.12). Catalysed by glucuronate isomerase: BJD96_02445, BJD96_12175.
  L-Xylulose <=> L-Xylulose 1-phosphate. ATP + L-Xylulose <=> ADP + L-Xylulose 1-phosphate (R01902, EC 2.7.1.5). Catalysed by rhamnulokinase: BJD96_00390.
  L-Xylulose 1-phosphate <=> Glycerone phosphate + Glycolaldehyde (R01785, EC 4.1.2.19). Catalysed by rhamnulose-1-phosphate aldolase: BJD96_00400.
  D-Xylose <=> D-Xylulose (R01432, EC 5.3.1.5). Catalysed by xylose isomerase: BJD96_01230.
  2-Dehydro-3-deoxy-D-gluconate <=> (4S)-4,6-Dihydroxy-2,5-dioxohexanoate. 2-Dehydro-3-deoxy-D-gluconate + NAD+ <=> (4S)-4,6-Dihydroxy-2,5-dioxohexanoate + NADH + H+ (R01542, EC 1.1.1.127). Catalysed by 2-dehydro-3-deoxy-D-gluconate 5-dehydrogenase: BJD96_02400.
  D-Ribulose <=> D-Ribulose 5-phosphate. ATP + D-Ribulose <=> ADP + D-Ribulose 5-phosphate (R01526, EC 2.7.1.16). Catalysed by L-ribulokinase: BJD96_03145.
  L-Arabinose <=> L-Ribulose (R01761, EC 5.3.1.4). Catalysed by L-arabinose isomerase: BJD96_01035.
  L-Ribulose <=> L-Ribulose 5-phosphate. ATP + L-Ribulose <=> ADP + L-Ribulose 5-phosphate (R02439, EC 2.7.1.16). Catalysed by L-ribulokinase: BJD96_03145.
  L-Ribulose 5-phosphate <=> D-Xylulose 5-phosphate (R05850, EC 5.1.3.4). Catalysed by L-ribulose-5-phosphate 4-epimerase: araD (BJD96_01030).
